7-cyano-7-deazaguanine biosynthesis in Thermosporothrix hazakensis

Class: Purine metabolism. Proteins placed by automatic annotation (unreviewed entries).

Member: 6-carboxytetrahydropterin synthase (EC 4.1.2.50). Genes: EI42_06251 (A0A326TPJ5), EI42_03574 (A0A326U885), EI42_03808 (A0A326UGN9)
  7,8-dihydroneopterin 3'-triphosphate + H2O = 6-carboxy-5,6,7,8-tetrahydropterin + triphosphate + acetaldehyde + 2 H(+) [RHEA:27966]
Member: 7-carboxy-7-deazaguanine synthase (EC 4.3.99.3). Genes: queE (EI42_03573, A0A326UDK6)
  6-carboxy-5,6,7,8-tetrahydropterin + H(+) = 7-carboxy-7-carbaguanine + NH4(+) [RHEA:27974]
Member: 7-cyano-7-deazaguanine synthase (EC 6.3.4.20). Genes: queC (EI42_03575, A0A326U693)
  7-carboxy-7-carbaguanine + NH4(+) + 2 ATP = 7-cyano-7-carbaguanine + 2 AMP + 2 diphosphate + 2 H(+) [RHEA:27982]
